Organism: Clytia hemisphaerica. Proteins placed by automatic annotation (unreviewed entries).

Other members. Genes: CLYHEMG003483 (A0A7M5USK6), CLYHEMG006662 (A0A7M5V2Y5), CLYHEMG013200 (A0A7M5WUB1), CLYHEMG015267 (A0A7M5WZC0), CLYHEMG015542 (A0A7M5WZV5), CLYHEMG016659 (A0A7M5X1U0), CLYHEMG016869 (A0A7M5X4L4), CLYHEMG018178 (A0A7M5X7U3), CLYHEMG020839 (A0A7M5XBZ9), CLYHEMG024676 (A0A7M5XK47), CLYHEMG024675 (A0A7M5XMH8), CLYHEMG025388 (A0A7M6DRL7)

Pathway: glycosylphosphatidylinositol-anchor biosynthesis (glycolipid biosynthesis) in Clytia hemisphaerica.
